Butanoate metabolism in Chromobacterium haemolyticum DSM 19808
Subsystem of EMBL GEMs Chromobacterium haemolyticum DSM 19808, a genome-scale metabolic model of Chromobacterium haemolyticum DSM 19808. It holds 5 reactions and 6 genes.
The model file names no subsystems; reactions are grouped by the subsystem or pathway that their identifiers have in BiGG, VMH, KEGG or MetaCyc, so a group may be only a fragment of its pathway.

- Nicotinamide adenine dinucleotide + R Acetoin -> H+ + Nicotinamide adenine dinucleotide - reduced + Diacetyl in the cytosol. Acetoin dehydrogenase (EC 1.1.1.303), encoded by WP_043633477.1.
- Nicotinamide adenine dinucleotide phosphate + R Acetoin -> H+ + Nicotinamide adenine dinucleotide phosphate - reduced + Diacetyl in the cytosol. Acetoin dehydrogenase, encoded by WP_043633477.1.
- ATP + Butyrate (n-C4:0) -> ADP + Butanoyl phosphate in the cytosol. Butyrate kinase (EC 2.7.2.7), no gene assigned.
- Butanoyl-CoA + Phosphate <-> Coenzyme A + Butanoyl phosphate in the cytosol. Phosphate butyryltransferase (EC 2.3.1.19), encoded by WP_043632128.1.
- CO2 + H2O <-> H+ + Bicarbonate in the cytosol. HCO3 equilibration reaction (EC 4.2.1.1), encoded by WP_043634131.1 or WP_043636273.1 or WP_043636746.1 or WP_052370544.1 (can also be spontaneous).

Genes: WP_043633477.1, WP_043634131.1, WP_043636273.1, WP_043636746.1, WP_052370544.1, WP_043632128.1